EMBL GEMs Halomonas cupida DSM 4740: Membrane Lipid Metabolism
Organism: Halomonas cupida DSM 4740
51 reactions and 24 genes.
The model file names no subsystems; reactions are grouped by the subsystem or pathway that their identifiers have in BiGG, VMH, KEGG or MetaCyc, so a group may be only a fragment of its pathway.

reaction | equation | compartment | EC | gene rule | PMID
Acyl-CoA dehydrogenase (butanoyl-CoA) | Butanoyl-CoA + Flavin adenine dinucleotide oxidized <=> Crotonoyl-CoA + Flavin adenine dinucleotide reduced | cytosol | 1.3.99.3 | WP_073433224.1 or WP_073436282.1 or WP_073436746.1 or WP_073437276.1 | -
3-hydroxyacyl-CoA dehydratase (3-hydroxybutanoyl-CoA) | (S)-3-Hydroxybutanoyl-CoA <=> Crotonoyl-CoA + H2O | cytosol | 4.2.1.55 | WP_073433063.1 or WP_073433866.1 or WP_073437174.1 | -
Acyl-CoA dehydrogenase (hexanoyl-CoA) | Flavin adenine dinucleotide oxidized + Hexanoyl-CoA (n-C6:0CoA) <=> Flavin adenine dinucleotide reduced + Trans-Hex-2-enoyl-CoA | cytosol | 1.3.99.3 | WP_073433224.1 or WP_073436282.1 or WP_073436746.1 or WP_073437276.1 | -
3-hydroxyacyl-CoA dehydratase (3-hydroxyhexanoyl-CoA) | (S)-3-Hydroxyhexanoyl-CoA <=> H2O + Trans-Hex-2-enoyl-CoA | cytosol | 4.2.1.74 | WP_073433063.1 or WP_073433866.1 or WP_073437174.1 | -
Acyl-CoA dehydrogenase (octanoyl-CoA) | Flavin adenine dinucleotide oxidized + Octanoyl-CoA (n-C8:0CoA) <=> Flavin adenine dinucleotide reduced + Trans-Oct-2-enoyl-CoA | cytosol | 1.3.99.3 | WP_073433224.1 or WP_073436282.1 or WP_073436746.1 or WP_073437276.1 | -
3-hydroxyacyl-CoA dehydratase (3-hydroxyoctanoyl-CoA) | (S)-3-Hydroxyoctanoyl-CoA <=> H2O + Trans-Oct-2-enoyl-CoA | cytosol | 4.2.1.74 | WP_073433063.1 or WP_073433866.1 or WP_073437174.1 | -
Acyl-CoA dehydrogenase (dodecanoyl-CoA) | Dodecanoyl-CoA (n-C12:0CoA) + Flavin adenine dinucleotide oxidized => Trans-Dodec-2-enoyl-CoA + Flavin adenine dinucleotide reduced | cytosol | 1.3.99.3 | WP_073433224.1 or WP_073436282.1 or WP_073436746.1 or WP_073437276.1 | -
3-hydroxyacyl-CoA dehydratase (3-hydroxydodecanoyl-CoA) | (S)-3-Hydroxydodecanoyl-CoA <=> Trans-Dodec-2-enoyl-CoA + H2O | cytosol | 4.2.1.74 | WP_073433063.1 or WP_073433866.1 or WP_073437174.1 | -
Acyl-CoA dehydrogenase (tetradecanoyl-CoA) | Flavin adenine dinucleotide oxidized + Tetradecanoyl-CoA (n-C14:0CoA) <=> Flavin adenine dinucleotide reduced + Trans-Tetradec-2-enoyl-CoA | cytosol | 1.3.99.3 | WP_073433224.1 or WP_073436282.1 or WP_073436746.1 or WP_073437276.1 | -
3-cis-2-trans-enoyl-CoA isomerase | Tetradecenoyl-CoA (n-C14:1CoA) <=> Trans-Tetradec-2-enoyl-CoA | cytosol | 5.3.3.8 | WP_073433063.1 or WP_073433866.1 or WP_073435249.1 | -
3-hydroxyacyl-CoA dehydratase (3-hydroxytetradecanoyl-CoA) | (S)-3-Hydroxytetradecanoyl-CoA <=> H2O + Trans-Tetradec-2-enoyl-CoA | cytosol | 4.2.1.74 | WP_073433063.1 or WP_073433866.1 or WP_073437174.1 | -
Acyl-CoA dehydrogenase (octadecanoyl-CoA) | Flavin adenine dinucleotide oxidized + Stearoyl-CoA (n-C18:0CoA) <=> Flavin adenine dinucleotide reduced + Trans-Octadec-2-enoyl-CoA | cytosol | - | WP_073433224.1 or WP_073436282.1 or WP_073436746.1 or WP_073437276.1 | -
3-cis-2-trans-enoyl-CoA isomerase | Octadecenoyl-CoA (n-C18:1CoA) <=> Trans-Octadec-2-enoyl-CoA | cytosol | 5.3.3.8 | WP_073433063.1 or WP_073433866.1 or WP_073435249.1 | -
3-hydroxyacyl-CoA dehydratase (3-hydroxyoctadecanoyl-CoA) | (S)-3-Hydroxyoctadecanoyl-CoA <=> H2O + Trans-Octadec-2-enoyl-CoA | cytosol | 4.2.1.134 | WP_073433063.1 or WP_073433866.1 | -
3-cis-2-trans-enoyl-CoA isomerase | Hexadecenoyl-CoA (n-C16:1CoA) <=> Trans-Hexadec-2-enoyl-CoA | cytosol | 5.3.3.8 | WP_073433063.1 or WP_073433866.1 or WP_073435249.1 | -
Acyl-CoA dehydrogenase (hexadecanoyl-CoA) | Flavin adenine dinucleotide oxidized + Palmitoyl-CoA (n-C16:0CoA) <=> Flavin adenine dinucleotide reduced + Trans-Hexadec-2-enoyl-CoA | cytosol | 1.3.99.3 | WP_073433224.1 or WP_073436282.1 or WP_073436746.1 or WP_073437276.1 | -
3-hydroxyacyl-CoA dehydratase (3-hydroxyhexadecanoyl-CoA) | (S)-3-Hydroxyhexadecanoyl-CoA <=> H2O + Trans-Hexadec-2-enoyl-CoA | cytosol | 4.2.1.74 | WP_073433063.1 or WP_073433866.1 or WP_073437174.1 | -
Acetyl-CoA C-acetyltransferase | 2 Acetyl-CoA <=> Acetoacetyl-CoA + Coenzyme A | cytosol | 2.3.1.9 | WP_073434475.1 or WP_073436580.1 or WP_073437173.1 | -
3-hydroxyacyl-CoA dehydrogenase (acetoacetyl-CoA) | Acetoacetyl-CoA + H+ + Nicotinamide adenine dinucleotide - reduced <=> (S)-3-Hydroxybutanoyl-CoA + Nicotinamide adenine dinucleotide | cytosol | 1.1.1.35 | WP_073433867.1 or WP_073436164.1 | -
3-hydroxyacyl-CoA dehydrogenase (acetoacetyl-CoA) | (S)-3-Hydroxybutanoyl-CoA + Nicotinamide adenine dinucleotide => Acetoacetyl-CoA + H+ + Nicotinamide adenine dinucleotide - reduced | cytosol | 1.1.1.35 | WP_073433223.1 or WP_073435249.1 or WP_073437174.1 | -
3-ketoacyl-CoA thiolase | Acetoacetyl-CoA + Coenzyme A => 2 Acetyl-CoA | cytosol | 2.3.1.9 | WP_073433220.1 or WP_073437173.1 | -
Acetyl-CoA C-acyltransferase (butanoyl-CoA) (r) | Acetyl-CoA + Butanoyl-CoA <=> 3-Oxohexanoyl-CoA + Coenzyme A | cytosol | 2.3.1.9 | WP_073437173.1 | -
3-hydroxyacyl-CoA dehydrogenase (3-oxohexanoyl-CoA) | 3-Oxohexanoyl-CoA + H+ + Nicotinamide adenine dinucleotide - reduced <=> (S)-3-Hydroxyhexanoyl-CoA + Nicotinamide adenine dinucleotide | cytosol | 1.1.1.35 | WP_073433867.1 or WP_073436164.1 | -
3-hydroxyacyl-CoA dehydrogenase (3-oxohexanoyl-CoA) | (S)-3-Hydroxyhexanoyl-CoA + Nicotinamide adenine dinucleotide => 3-Oxohexanoyl-CoA + H+ + Nicotinamide adenine dinucleotide - reduced | cytosol | 1.1.1.35 | WP_073433223.1 or WP_073435249.1 or WP_073437174.1 | -
Acetyl-CoA C-acyltransferase (hexanoyl-CoA) (r) | Acetyl-CoA + Hexanoyl-CoA (n-C6:0CoA) <=> 3-Oxooctanoyl-CoA + Coenzyme A | cytosol | 2.3.1.9 | WP_073437173.1 | -
3-hydroxyacyl-CoA dehydrogenase (3-oxooctanoyl-CoA) | 3-Oxooctanoyl-CoA + H+ + Nicotinamide adenine dinucleotide - reduced <=> (S)-3-Hydroxyoctanoyl-CoA + Nicotinamide adenine dinucleotide | cytosol | 1.1.1.35 | WP_073433867.1 or WP_073436164.1 | -
3-hydroxyacyl-CoA dehydrogenase (3-oxooctanoyl-CoA) | (S)-3-Hydroxyoctanoyl-CoA + Nicotinamide adenine dinucleotide => 3-Oxooctanoyl-CoA + H+ + Nicotinamide adenine dinucleotide - reduced | cytosol | 1.1.1.35 | WP_073433223.1 or WP_073435249.1 or WP_073437174.1 | -
Acetyl-CoA C-acyltransferase (octanoyl-CoA) (r) | Acetyl-CoA + Octanoyl-CoA (n-C8:0CoA) <=> 3-Oxodecanoyl-CoA + Coenzyme A | cytosol | 2.3.1.9 | WP_073437173.1 | -
3-hydroxyacyl-CoA dehydrogenase (3-oxodecanoyl-CoA) | 3-Oxodecanoyl-CoA + H+ + Nicotinamide adenine dinucleotide - reduced <=> (S)-3-Hydroxydecanoyl-CoA + Nicotinamide adenine dinucleotide | cytosol | 1.1.1.35 | WP_073433867.1 or WP_073436164.1 | -
3-hydroxyacyl-CoA dehydratase (3-hydroxydecanoyl-CoA) | (S)-3-Hydroxydecanoyl-CoA <=> Trans-Dec-2-enoyl-CoA + H2O | cytosol | 4.2.1.74 | WP_073433063.1 or WP_073433866.1 or WP_073437174.1 | -
Acyl-CoA dehydrogenase (decanoyl-CoA) | Decanoyl-CoA (n-C10:0CoA) + Flavin adenine dinucleotide oxidized <=> Trans-Dec-2-enoyl-CoA + Flavin adenine dinucleotide reduced | cytosol | 1.3.99.3 | WP_073433224.1 or WP_073436282.1 or WP_073436746.1 or WP_073437276.1 | -
3-hydroxyacyl-CoA dehydrogenase (3-oxodecanoyl-CoA) | (S)-3-Hydroxydecanoyl-CoA + Nicotinamide adenine dinucleotide => 3-Oxodecanoyl-CoA + H+ + Nicotinamide adenine dinucleotide - reduced | cytosol | 1.1.1.35 | WP_073433223.1 or WP_073435249.1 or WP_073437174.1 | -
Acetyl-CoA C-acyltransferase (dodecanoyl-CoA) (r) | Acetyl-CoA + Dodecanoyl-CoA (n-C12:0CoA) <=> 3-Oxotetradecanoyl-CoA + Coenzyme A | cytosol | 2.3.1.9 | WP_073437173.1 | -
3-hydroxyacyl-CoA dehydrogenase (3-oxotetradecanoyl-CoA) | 3-Oxotetradecanoyl-CoA + H+ + Nicotinamide adenine dinucleotide - reduced <=> (S)-3-Hydroxytetradecanoyl-CoA + Nicotinamide adenine dinucleotide | cytosol | 1.1.1.35 | WP_073433867.1 or WP_073436164.1 | -
3-hydroxyacyl-CoA dehydrogenase (3-oxotetradecanoyl-CoA) | (S)-3-Hydroxytetradecanoyl-CoA + Nicotinamide adenine dinucleotide => 3-Oxotetradecanoyl-CoA + H+ + Nicotinamide adenine dinucleotide - reduced | cytosol | 1.1.1.35 | WP_073433223.1 or WP_073435249.1 or WP_073437174.1 | -
Acetyl-CoA C-acyltransferase (tetradecanoyl-CoA) (r) | Acetyl-CoA + Tetradecanoyl-CoA (n-C14:0CoA) <=> 3-Oxohexadecanoyl-CoA + Coenzyme A | cytosol | 2.3.1.9 | WP_073437173.1 | -
3-hydroxyacyl-CoA dehydrogenase (3-oxohexadecanoyl-CoA) | 3-Oxohexadecanoyl-CoA + H+ + Nicotinamide adenine dinucleotide - reduced <=> (S)-3-Hydroxyhexadecanoyl-CoA + Nicotinamide adenine dinucleotide | cytosol | 1.1.1.35 | WP_073433867.1 or WP_073436164.1 | -
3-hydroxyacyl-CoA dehydrogenase (3-oxohexadecanoyl-CoA) | (S)-3-Hydroxyhexadecanoyl-CoA + Nicotinamide adenine dinucleotide => 3-Oxohexadecanoyl-CoA + H+ + Nicotinamide adenine dinucleotide - reduced | cytosol | 1.1.1.35 | WP_073433223.1 or WP_073435249.1 or WP_073437174.1 | -
Acetyl-CoA acyltransferase (hexadecanoyl-CoA), (r) | 3-Oxooctadecanoyl-CoA + Coenzyme A <=> Acetyl-CoA + Palmitoyl-CoA (n-C16:0CoA) | cytosol | - | WP_073437173.1 | -
Acetyl-CoA carboxylase | Acetyl-CoA + ATP + Bicarbonate => ADP + H+ + Malonyl-CoA + Phosphate | cytosol | 6.4.1.2 | - | -
Malonyl-CoA-ACP transacylase | Acyl carrier protein + Malonyl-CoA <=> Coenzyme A + Malonyl-[acyl-carrier protein] | cytosol | 2.3.1.86 | WP_073433751.1 or (WP_008956801.1 and WP_073433751.1) | -
Beta-ketoacyl-ACP synthase | Acetyl-ACP + H+ + Malonyl-[acyl-carrier protein] => Acyl carrier protein + Acetoacetyl-ACP + CO2 | cytosol | 2.3.1.86 | WP_073433211.1 or WP_073433298.1 or WP_073436303.1 or WP_073436402.1 or WP_073436458.1 or WP_084541814.1 | -
Acetyl-CoA ACP transacylase | Acyl carrier protein + Acetyl-CoA <=> Acetyl-ACP + Coenzyme A | cytosol | 2.3.1.86 | WP_073433211.1 or WP_073436303.1 or WP_073436402.1 or WP_073436458.1 or WP_084541814.1 | -
Beta-ketoacyl-ACP synthase (2) | Acetyl-CoA + H+ + Malonyl-[acyl-carrier protein] => Acetoacetyl-ACP + CO2 + Coenzyme A | cytosol | 2.3.1.180 | WP_073433211.1 or WP_073436303.1 or WP_073436458.1 | -
3-hydroxy-myristoyl-ACP synthesis | Dodecanoyl-ACP (n-C12:0ACP) + 2 H+ + Malonyl-[acyl-carrier protein] + Nicotinamide adenine dinucleotide phosphate - reduced => (R)-3-Hydroxytetradecanoyl-[acyl-carrier protein] + Acyl carrier protein + CO2 + Nicotinamide adenine dinucleotide phosphate | cytosol | - | (WP_073433298.1 and WP_073434523.1) or (WP_073434523.1 and WP_073436402.1) | -
Malonyl-ACP decarboxylase | H+ + Malonyl-[acyl-carrier protein] => Acetyl-ACP + CO2 | cytosol | 4.1.1.87 | WP_073433211.1 or WP_073436303.1 or WP_073436402.1 or WP_073436458.1 | -
Acetyl-CoA C-acyltransferase (decanoyl-CoA) (r) | 3-Oxododecanoyl-CoA + Coenzyme A => Acetyl-CoA + Decanoyl-CoA (n-C10:0CoA) | cytosol | 2.3.1.9 | WP_073437173.1 | -
3-hydroxyacyl-CoA dehydrogenase (3-oxododecanoyl-CoA) | 3-Oxododecanoyl-CoA + H+ + Nicotinamide adenine dinucleotide - reduced <=> (S)-3-Hydroxydodecanoyl-CoA + Nicotinamide adenine dinucleotide | cytosol | 1.1.1.35 | WP_073433867.1 or WP_073436164.1 | -
3-hydroxyacyl-CoA dehydrogenase (3-oxododecanoyl-CoA) | (S)-3-Hydroxydodecanoyl-CoA + Nicotinamide adenine dinucleotide => 3-Oxododecanoyl-CoA + H+ + Nicotinamide adenine dinucleotide - reduced | cytosol | 1.1.1.35 | WP_073433223.1 or WP_073435249.1 or WP_073437174.1 | -
3-hydroxyacyl-CoA dehydrogenase (3-oxooctadecanoyl-CoA), peroxisomal | 3-Oxooctadecanoyl-CoA + H+ + Nicotinamide adenine dinucleotide - reduced <=> (S)-3-Hydroxyoctadecanoyl-CoA + Nicotinamide adenine dinucleotide | cytosol | 1.1.1.35 | WP_073433867.1 or WP_073436164.1 | -
3-hydroxyacyl-CoA dehydrogenase (3-oxooctadecanoyl-CoA) | (S)-3-Hydroxyoctadecanoyl-CoA + Nicotinamide adenine dinucleotide => 3-Oxooctadecanoyl-CoA + H+ + Nicotinamide adenine dinucleotide - reduced | cytosol | 1.1.1.35 | WP_073435249.1 | -

Genes: WP_073434475.1, WP_073436580.1, WP_073437173.1, WP_073433224.1, WP_073436282.1, WP_073436746.1, WP_073437276.1, WP_073433211.1, WP_073436303.1, WP_073436402.1, WP_073436458.1, WP_084541814.1, WP_073433063.1, WP_073433866.1, WP_073435249.1, WP_073437174.1, WP_073433867.1, WP_073436164.1, WP_073433223.1, WP_073433298.1, WP_073434523.1, WP_073433220.1, WP_073433751.1, WP_008956801.1